Cell wall organisation > cellulose > cellulose-hemicellulose network assembly > regulatory protein (COB)
Elaeis guineensis, MapMan bin assignment (PLAZA 5.0)

Identifier: 21.1.2.2
Parent bin: Cell wall organisation > cellulose > cellulose-hemicellulose network assembly

Genes assigned to this bin (11):
p5.00_sc00011_p0040, p5.00_sc00011_p0041, p5.00_sc00016_p0205, p5.00_sc00060_p0081, p5.00_sc00070_p0037, p5.00_sc00095_p0019, p5.00_sc00113_p0043, p5.00_sc00113_p0044, p5.00_sc00168_p0017, p5.00_sc00169_p0021, p5.00_sc00269_p0003
